One subsystem of Gut microbiome atlas model msp_1840, a genome-scale metabolic model of unclassified Clostridiales Family XIII. Incertae Sedis (metagenomic species pangenome msp_1840): 4 reactions.
The model file names no subsystems; reactions are grouped by the subsystem or pathway that their identifiers have in BiGG, VMH, KEGG or MetaCyc, so a group may be only a fragment of its pathway.

reaction | equation | compartment | EC | gene rule | PMID
ATP:D-tagatose-6-phosphate 1-phosphotransferase | ATP + D-Tagatose 6-phosphate => ADP + D-Tagatose 1,6-biphosphate | cytosol | 2.7.1.11, 2.7.1.144, 2.7.1.145, 2.7.1.56 | - | -
ITP:D-Tagatose 6-phosphate 1-phosphotransferase | ITP + D-Tagatose 6-phosphate <=> IDP + D-Tagatose 1,6-biphosphate | cytosol | 2.7.1.11 | - | -
CTP:D-Tagatose 6-phosphate 1-phosphotransferase | CTP + D-Tagatose 6-phosphate => CDP + D-Tagatose 1,6-biphosphate | cytosol | 2.7.1.11 | - | -
UTP:D-Tagatose 6-phosphate 1-phosphotransferase | UTP + D-Tagatose 6-phosphate => UDP + D-Tagatose 1,6-biphosphate | cytosol | 2.7.1.11 | - | -

Subsystem: Galactose metabolism